Organism: Geodermatophilus dictyosporus. Proteins placed by automatic annotation (unreviewed entries).

Sub-pathway: menaquinol from 1,4-dihydroxy-2-naphthoate
Step 1 of 2: 1,4-dihydroxy-2-naphthoate polyprenyltransferase (EC 2.5.1.74). Genes: menA (SAMN05660464_1869, A0A1I5LRD5)
  an all-trans-polyprenyl diphosphate + 1,4-dihydroxy-2-naphthoate + H(+) = a 2-demethylmenaquinol + CO2 + diphosphate [RHEA:26478]
Step 2 of 2: demethylmenaquinone methyltransferase (EC 2.1.1.163). Genes: menG (SAMN05660464_1862, A0A1I5LS00)
  a 2-demethylmenaquinol + S-adenosyl-L-methionine = a menaquinol + S-adenosyl-L-homocysteine + H(+) [RHEA:42640]

Not placed at a step:
Member: o-succinylbenzoate synthase (EC 4.2.1.113). Genes: menC (SAMN05660464_1867, A0A1I5LR52)
  (1R,6R)-6-hydroxy-2-succinyl-cyclohexa-2,4-diene-1-carboxylate = 2-succinylbenzoate + H2O [RHEA:10196]
Member: 2-succinyl-5-enolpyruvyl-6-hydroxy-3-cyclohexene-1-carboxylic-acid synthase (EC 2.2.1.9). Genes: menD (SAMN05660464_1866, A0A1I5LR29)
  isochorismate + 2-oxoglutarate + H(+) = 5-enolpyruvoyl-6-hydroxy-2-succinyl-cyclohex-3-ene-1-carboxylate + CO2 [RHEA:25593]
Member: 1,4-dihydroxy-2-naphthoyl-CoA synthase (EC 4.1.3.36). Genes: menB (SAMN05660464_0848, A0A1I5JLS6), menB (SAMN05660464_2129, A0A1I5MSC3)
  2-succinylbenzoyl-CoA + H(+) = 1,4-dihydroxy-2-naphthoyl-CoA + H2O [RHEA:26562]

Pathway: menaquinone biosynthesis (quinol/quinone metabolism) in Geodermatophilus dictyosporus.
